Protein homeostasis > ubiquitin-proteasome system > ubiquitin-fold protein conjugation > ubiquitin conjugation (ubiquitylation) > ubiquitin-ligase E3 activities > RING-domain E3 ligase activities > RING-H2-class ligase activities > ubiquitin protein ligase (RIN)
Olea europaea, MapMan bin assignment (PLAZA 5.0)

Identifier: 19.2.2.1.4.3.3.5
Parent bin: Protein homeostasis > ubiquitin-proteasome system > ubiquitin-fold protein conjugation > ubiquitin conjugation (ubiquitylation) > ubiquitin-ligase E3 activities > RING-domain E3 ligase activities > RING-H2-class ligase activities

Genes assigned to this bin (2):
- Oeu015322.1
- Oeu022490.1
